DUMP biosynthesis in Desulfurispirillum indicum S5

Class: Pyrimidine metabolism. Proteins placed by automatic annotation (unreviewed entries).

Sub-pathway: dUMP from dCTP (dUTP route)
Step 2 of 2: dUTP diphosphatase (EC 3.6.1.23). Genes: dut (Selin_1253, E6W512)
  dUTP + H2O = dUMP + diphosphate + H(+) [RHEA:10248]
